Organism: Vandammella animalimorsus. Proteins placed by automatic annotation (unreviewed entries).

Sub-pathway: CMP-3-deoxy-D-manno-octulosonate from 3-deoxy-D-manno-octulosonate and CTP
Step 1 of 1: 3-deoxy-manno-octulosonate cytidylyltransferase (EC 2.7.7.38). Genes: kdsB (CK625_00810, A0A2A2AK49)
  3-deoxy-alpha-D-manno-oct-2-ulosonate + CTP = CMP-3-deoxy-beta-D-manno-octulosonate + diphosphate [RHEA:23448]

Pathway: CMP-3-deoxy-D-manno-octulosonate biosynthesis (nucleotide-sugar biosynthesis) in Vandammella animalimorsus.
